Thymidylate biosynthesis in Pleurocapsa PCC 7327

Genome GCF_000317025.1 (Cyanobacteriota); 3 of 7 orthologous groups present.

- Dcd, dCTP deaminase (COG0717; EC 3.5.4.13): PLE7327_RS05800 (WP_015142927.1, 193 aa)
- ThyA, Thymidylate synthase (COG0207; EC 2.1.1.45): PLE7327_RS05805 (WP_015142928.1, 507 aa)
- Tmk, Thymidylate kinase (COG0125; EC 2.7.4.9): PLE7327_RS10945 (WP_015143894.1, 215 aa)
Not found in this genome: NrdD (COG1328), Dut (COG0756), Dut2 (COG4508), ThyX (COG1351)
